One subsystem of EMBL GEMs Gordonia malaquae NBRC 108250, a genome-scale metabolic model of Gordonia malaquae NBRC 108250: 10 reactions and 9 genes.
The model file names no subsystems; reactions are grouped by the subsystem or pathway that their identifiers have in BiGG, VMH, KEGG or MetaCyc, so a group may be only a fragment of its pathway.

1. Palmitoyl CoA desaturase  n C160CoA   n C161CoA, EC 1.14.19.1
   H+ + NADPH + O2 + Palmitoyl-CoA (n-C16:0CoA) -> 2 H2O + Hexadecenoyl-CoA (n-C16:1CoA) + NADP+  (cytosol)
   Genes: WP_008375883.1

2. Stearoyl CoA desaturase  n C180CoA   n C181CoA, EC 1.14.19.1
   H+ + NADPH + O2 + Stearoyl-CoA (n-C18:0CoA) -> 2 H2O + NADP+ + Octadecenoyl-CoA (n-C18:1CoA)  (cytosol)
   Genes: WP_008378708.1 or WP_008379714.1

3. FAO10
   ATP + 9 CoA + 7 FAD + 8 H2O + 8 NAD+ + Octadecenoate (n-C18:1) -> 9 Acetyl-CoA + AMP + 7 FADH2 + 8 H+ + 8 NADH + Diphosphate  (cytosol)
   Genes: WP_008377090.1 and WP_008377091.1 and WP_008378768.1 and WP_008380528.1

4. FAO11
   ATP + 8 CoA + 6 FAD + 7 H2O + Hexadecenoate (n-C16:1) + 7 NAD+ -> 8 Acetyl-CoA + AMP + 6 FADH2 + 7 H+ + 7 NADH + Diphosphate  (cytosol)
   Genes: WP_008377090.1 and WP_008377091.1 and WP_008378768.1 and WP_008380528.1

5. Fatty acid oxidation (n-C16:0)
   ATP + 8 CoA + 7 FAD + 7 H2O + Hexadecanoate (n-C16:0) + 7 NAD+ -> 8 Acetyl-CoA + AMP + 7 FADH2 + 7 H+ + 7 NADH + Diphosphate  (cytosol)
   Genes: WP_008377090.1 and WP_008377091.1 and WP_008378768.1 and WP_008380528.1

6. Fatty acid oxidation (octadecanoate)
   ATP + 9 CoA + 8 FAD + 8 H2O + 8 NAD+ + Octadecanoate (n-C18:0) -> 9 Acetyl-CoA + AMP + 8 FADH2 + 8 H+ + 8 NADH + Diphosphate  (cytosol)
   Genes: WP_008377090.1 and WP_008377091.1 and WP_008378768.1 and WP_008380528.1

7. Fatty acid synthase  n C140, EC 2.3.1.85
   Dodecanoate (n-C12:0) + 3 H+ + Malonyl-CoA + 2 NADPH -> CO2 + CoA + H2O + 2 NADP+ + Tetradecanoate (n-C14:0)  (cytosol)
   Genes: WP_008380668.1

8. Fatty acid oxidation (tetradecanoate)
   ATP + 7 CoA + 6 FAD + 6 H2O + 6 NAD+ + Tetradecanoate (n-C14:0) -> 7 Acetyl-CoA + AMP + 6 FADH2 + 6 H+ + 6 NADH + Diphosphate  (cytosol)
   Genes: WP_008377090.1 and WP_008377091.1 and WP_008378768.1 and WP_008380528.1

9. FAS200
   3 H+ + Malonyl-CoA + 2 NADPH + Octadecanoate (n-C18:0) -> CO2 + CoA + H2O + 2 NADP+ + Arachidic acid  (cytosol)

10. PLCD
   H2O + Phosphatidyl 1D myo inositol -> 1,2-Diacyl-sn-glycerol (dihexadecanoyl, n-C16:0) + H+ + 1D-myo-Inositol 1-phosphate  (cytosol)
   Genes: WP_008377787.1

Genes: WP_008375883.1, WP_008378708.1, WP_008379714.1, WP_008377090.1, WP_008377091.1, WP_008378768.1, WP_008380528.1, WP_008380668.1, WP_008377787.1

Subsystem: Fatty Acid Metabolism